Organism: Pomacea canaliculata. Proteins placed by automatic annotation (unreviewed entries).

Other members. Genes: C0Q70_19441 (A0A2T7NJC3)

Pathway: phospholipid metabolism (lipid metabolism) in Pomacea canaliculata.
